Organism: Pseudoalteromonas phenolica. Proteins placed by automatic annotation (unreviewed entries).

Sub-pathway: 2-amino-4-hydroxy-6-hydroxymethyl-7,8-dihydropteridine diphosphate from 7,8-dihydroneopterin triphosphate
Step 3 of 4: dihydroneopterin aldolase (EC 4.1.2.25); 7,8-dihydroneopterin epimerase (EC 5.1.99.8). Genes: PP2015_730 (A0A0S2JZ11)
  7,8-dihydroneopterin = 6-hydroxymethyl-7,8-dihydropterin + glycolaldehyde [RHEA:10540]
  7,8-dihydroneopterin = 7,8-dihydromonapterin [RHEA:45328]

Sub-pathway: 7,8-dihydrofolate from 2-amino-4-hydroxy-6-hydroxymethyl-7,8-dihydropteridine diphosphate and 4-aminobenzoate
Step 1 of 2: dihydropteroate synthase (EC 2.5.1.15). Genes: PP2015_1345 (A0A0S2K1A8)
  (7,8-dihydropterin-6-yl)methyl diphosphate + 4-aminobenzoate = 7,8-dihydropteroate + diphosphate [RHEA:19949]
Step 2 of 2: tetrahydrofolate synthase (EC 6.3.2.17); dihydrofolate synthase (EC 6.3.2.12). Genes: PP2015_2079 (A0A0S2K2S4)
  (6S)-5,6,7,8-tetrahydrofolyl-(gamma-L-Glu)(n) + L-glutamate + ATP = (6S)-5,6,7,8-tetrahydrofolyl-(gamma-L-Glu)(n+1) + ADP + phosphate + H(+) [RHEA:10580]
  7,8-dihydropteroate + L-glutamate + ATP = 7,8-dihydrofolate + ADP + phosphate + H(+) [RHEA:23584]
  10-formyltetrahydrofolyl-(gamma-L-Glu)(n) + L-glutamate + ATP = 10-formyltetrahydrofolyl-(gamma-L-Glu)(n+1) + ADP + phosphate + H(+) [RHEA:51904]
  (6R)-5,10-methylenetetrahydrofolyl-(gamma-L-Glu)(n) + L-glutamate + ATP = (6R)-5,10-methylenetetrahydrofolyl-(gamma-L-Glu)(n+1) + ADP + phosphate + H(+) [RHEA:51912]

Sub-pathway: 5,6,7,8-tetrahydrofolate from 7,8-dihydrofolate
Step 1 of 1: dihydrofolate reductase (EC 1.5.1.3). Genes: PP2015_2774 (A0A0S2K4U3)
  (6S)-5,6,7,8-tetrahydrofolate + NADP(+) = 7,8-dihydrofolate + NADPH + H(+) [RHEA:15009]

Not placed at a step:
Other members. Genes: PP2015_547 (A0A0S2JYF1), PP2015_731 (A0A0S2JZM5)

Pathway: tetrahydrofolate biosynthesis (cofactor biosynthesis) in Pseudoalteromonas phenolica.
